Pyruvate metabolism - Flavobacterium galactosidilyticum
KEGG pathway fgc00620
Organism: Flavobacterium galactosidilyticum (Prokaryotes > Bacteria > Bacteroidota > Flavobacterium)
Genes are placed on KEGG's reference pathway by orthology. The organism may not use every step.
Class: Metabolism > Carbohydrate metabolism

Pyruvate oxidation, pyruvate => acetyl-CoA (module M00307, complete in this genome)
(1) Pyruvate + Thiamin diphosphate => 2-(alpha-Hydroxyethyl)thiamine diphosphate. Pyruvate + Thiamin diphosphate <=> 2-(alpha-Hydroxyethyl)thiamine diphosphate + CO2 (R00014, EC 1.2.4.1). Catalysed by pyruvate dehydrogenase E1 component subunit alpha: pdhA (LNP27_01730); pyruvate dehydrogenase E1 component subunit beta: LNP27_02135.
(2) 2-(alpha-Hydroxyethyl)thiamine diphosphate + Enzyme N6-(lipoyl)lysine <=> [Dihydrolipoyllysine-residue acetyltransferase] S-acetyldihydrolipoyllysine + Thiamin diphosphate (R03270, EC 1.2.4.1). Catalysed by pyruvate dehydrogenase E1 component subunit alpha: pdhA; pyruvate dehydrogenase E1 component subunit beta: LNP27_02135.
(3) [Dihydrolipoyllysine-residue acetyltransferase] S-acetyldihydrolipoyllysine <=> Acetyl-CoA + Enzyme N6-(dihydrolipoyl)lysine. Acetyl-CoA + Enzyme N6-(dihydrolipoyl)lysine <=> CoA + [Dihydrolipoyllysine-residue acetyltransferase] S-acetyldihydrolipoyllysine (R02569, EC 2.3.1.12). Catalysed by pyruvate dehydrogenase E2 component (dihydrolipoyllysine-residue acetyltransferase): LNP27_01735.
  Alternative to steps 1-3: Pyruvate => Acetyl-CoA. Pyruvate + CoA + NAD+ <=> Acetyl-CoA + CO2 + NADH + H+ (R00209, EC 1.2.1.104). Catalysed by pyruvate dehydrogenase E1 component subunit alpha: pdhA; pyruvate dehydrogenase E1 component subunit beta: LNP27_02135; dihydrolipoyl dehydrogenase: lpdA (LNP27_08030), lpdA (LNP27_13100); pyruvate dehydrogenase E2 component (dihydrolipoyllysine-residue acetyltransferase): LNP27_01735.
(4) Enzyme N6-(dihydrolipoyl)lysine <=> Enzyme N6-(lipoyl)lysine. Enzyme N6-(dihydrolipoyl)lysine + NAD+ <=> Enzyme N6-(lipoyl)lysine + NADH + H+ (R07618, EC 1.8.1.4). Catalysed by dihydrolipoyl dehydrogenase: lpdA.

Phosphate acetyltransferase-acetate kinase pathway, acetyl-CoA => acetate (module M00579, complete in this genome)
(1) Acetyl-CoA <=> Acetyl phosphate. Acetyl-CoA + Orthophosphate <=> CoA + Acetyl phosphate (R00230, EC 2.3.1.8). Catalysed by phosphate acetyltransferase: pta (LNP27_12700).
(2) Acetyl phosphate <=> Acetate. ATP + Acetate <=> ADP + Acetyl phosphate (R00315, EC 2.7.2.1). Catalysed by acetate kinase: LNP27_12695.

CAM (Crassulacean acid metabolism), dark (module M00168, complete in this genome)
(1) Phosphoenolpyruvate + CO2 => Oxaloacetate. Orthophosphate + Oxaloacetate <=> H2O + Phosphoenolpyruvate + CO2 (R00345, EC 4.1.1.31). Catalysed by phosphoenolpyruvate carboxylase: LNP27_11400.
(2) Oxaloacetate <=> (S)-Malate. (S)-Malate + NAD+ <=> Oxaloacetate + NADH + H+ (R00342, EC 1.1.1.37). Catalysed by malate dehydrogenase: mdh (LNP27_00220).

Further reactions
  (S)-Malate <=> Pyruvate + CO2. (S)-Malate + NADP+ <=> Pyruvate + CO2 + NADPH + H+ (R00216, EC 1.1.1.40). Catalysed by malate dehydrogenase (oxaloacetate-decarboxylating)(NADP+): LNP27_05915.
  Phosphoenolpyruvate => Pyruvate. ATP + Pyruvate <=> ADP + Phosphoenolpyruvate (R00200, EC 2.7.1.40). Catalysed by pyruvate kinase: pyk (LNP27_04740).
  Acetate <=> Acetyl adenylate. ATP + Acetate <=> Diphosphate + Acetyl adenylate (R00316, EC 6.2.1.1). Catalysed by acetyl-CoA synthetase: acs (LNP27_02455), acs (LNP27_11540).
  Acetyl adenylate <=> Acetyl-CoA. Acetyl adenylate + CoA <=> AMP + Acetyl-CoA (R00236, EC 6.2.1.1). Catalysed by acetyl-CoA synthetase: acs.
  Acetyl-CoA => Acetoacetyl-CoA. 2 Acetyl-CoA <=> CoA + Acetoacetyl-CoA (R00238, EC 2.3.1.9). Catalysed by acetyl-CoA C-acetyltransferase: LNP27_12885.
  Acetyl-CoA => (S)-Malate. (S)-Malate + CoA <=> Acetyl-CoA + H2O + Glyoxylate (R00472, EC 2.3.3.9). Catalysed by malate synthase: aceB (LNP27_03045).
  Acetate <=> Acetyl-CoA. Succinyl-CoA + Acetate <=> Acetyl-CoA + Succinate (R10343, EC 2.8.3.18). Catalysed by succinyl-CoA:acetate CoA-transferase: LNP27_10690.
  Acetyl-CoA => Malonyl-CoA. ATP + Acetyl-CoA + HCO3- <=> ADP + Orthophosphate + Malonyl-CoA (R00742, EC 6.4.1.2). Catalysed by acetyl-CoA carboxylase, biotin carboxylase subunit: accC (LNP27_05210), accC (LNP27_07540); acetyl-CoA carboxylase carboxyl transferase subunit alpha: LNP27_14040; acetyl-CoA carboxylase carboxyl transferase subunit beta: accD (LNP27_02200); acetyl-CoA carboxylase biotin carboxyl carrier protein: accB (LNP27_05205).
  Acetyl-CoA => alpha-Isopropylmalate. alpha-Isopropylmalate + CoA <=> Acetyl-CoA + 3-Methyl-2-oxobutanoic acid + H2O (R01213, EC 2.3.3.13). Catalysed by 2-isopropylmalate synthase: LNP27_11510.
  Oxaloacetate <=> Phosphoenolpyruvate. ATP + Oxaloacetate <=> ADP + Phosphoenolpyruvate + CO2 (R00341, EC 4.1.1.49). Catalysed by phosphoenolpyruvate carboxykinase (ATP): pckA (LNP27_02680).
  Phosphoenolpyruvate => Pyruvate. Nucleoside triphosphate + Pyruvate <=> NDP + Phosphoenolpyruvate (R02320, EC 2.7.1.40). Catalysed by pyruvate kinase: pyk.
  (S)-Malate <=> Fumarate. (S)-Malate <=> Fumarate + H2O (R01082, EC 4.2.1.2). Catalysed by fumarate hydratase, class II: fumC (LNP27_13095).
  (S)-Malate <=> Oxaloacetate. (S)-Malate + FAD <=> Oxaloacetate + FADH2 (R01257, EC 1.1.5.4). Catalysed by malate dehydrogenase (quinone): LNP27_07815.
  Ethanol <=> Acetaldehyde. Ethanol + NADP+ <=> Acetaldehyde + NADPH + H+ (R00746, EC 1.1.1.2). Catalysed by alcohol dehydrogenase (NADP+): LNP27_12210.
  Acetaldehyde <=> Acetate. Acetaldehyde + NAD+ + H2O <=> Acetate + NADH + H+ (R00710, EC 1.2.1.3). Catalysed by aldehyde dehydrogenase (NAD+): LNP27_08750.

Modules complete in this genome
  Phosphate acetyltransferase-acetate kinase pathway, acetyl-CoA => acetate (M00579)
  CAM (Crassulacean acid metabolism), dark (M00168)
  Pyruvate oxidation, pyruvate => acetyl-CoA (M00307)
